Organism: Paraglaciecola psychrophila 170. Proteins placed by automatic annotation (unreviewed entries).

Sub-pathway: XMP from IMP
Step 1 of 1: IMP dehydrogenase (EC 1.1.1.205). Genes: guaB (C427_3784, K7AQB1)
  IMP + NAD(+) + H2O = XMP + NADH + H(+) [RHEA:11708]

Pathway: XMP biosynthesis via de novo pathway (purine metabolism) in Paraglaciecola psychrophila 170.
